Target: Camk1
Organism: Rattus norvegicus (translated from human by orthology)
Identifier: Q63450
Protein name: Calcium/calmodulin-dependent protein kinase type 1

Regulation collected from pathway and interaction resources:
Camkk2 activates Camk1 [CA1, Cui2007, HPRD, PhosphoPoint, PhosphoSite, REACH, RLIMS-P, SIGNOR, Wang, dbPTM, iPTMnet, phosphoELM; PMID 10187789, 10400638, 7642608, 8631893, 11395482, 9822657, 7641687, 8253780, 15262966, 24835252]
Camk1d acts on Camk1 [HINT, IntAct, PhosphoPoint, PhosphoSite; PMID 32707033, 33961781, 7641687, 8253780, 9822657]
A0A8I6B409 activates Camk1 [DIP, HINT, HPRD, KEGG-MEDICUS; PMID 20668654, 12475216, 33961781, 7559563]
Calm1 (Calmodulin-1) activates Camk1 [DIP, HINT, HPRD, KEGG-MEDICUS; PMID 20668654, 12475216, 33961781, 7559563]
Calm2 activates Camk1 [DIP, HINT, HPRD, KEGG-MEDICUS; PMID 20668654, 12475216, 33961781, 7559563]
Calm2-ps2 activates Camk1 [DIP, HINT, HPRD, KEGG-MEDICUS; PMID 20668654, 12475216, 33961781, 7559563]
Camk1 (Calcium/calmodulin-dependent protein kinase type 1) activates Camk1 [HINT, HPRD, HPRD-phos, PhosphoSite, SIGNOR, iPTMnet, phosphoELM; PMID 23028635, 7641687, 8253780, 9822657]
Camkk1 activates Camk1 [HPRD, PhosphoSite, SIGNOR, dbPTM, iPTMnet, phosphoELM; PMID 10187789, 9705275, 7641687, 8253780]
Ppm1f (Protein phosphatase 1F) inhibits Camk1 [CA1, Cui2007, DEPOD, Reactome, SIGNOR, Wang; PMID 10814834, 9442023, 15680915, 11726284]
Camk1g (Calcium/calmodulin-dependent protein kinase type 1G) acts on Camk1 [PhosphoPoint, PhosphoSite; PMID 7641687, 8253780, 9822657]
Camk4 (Calcium/calmodulin-dependent protein kinase type IV) acts on Camk1 [Cui2007, Wang, phosphoELM; PMID 7641687, 8253780]
A0A8I5ZRC2 inhibits Camk1 [CA1, Cui2007, Wang; PMID 1320022]
A6JNK3 inhibits Camk1 [SIGNOR; PMID 23707388]
Ppp2ca (Serine/threonine-protein phosphatase 2A catalytic subunit alpha isoform) acts on Camk1 [DEPOD; PMID 1320022]
Ppp2cal1 acts on Camk1 [DEPOD; PMID 1320022]
Ppp2cb (Serine/threonine-protein phosphatase 2A catalytic subunit beta isoform) acts on Camk1 [DEPOD; PMID 1320022]
Signalling regulators without a cited paper, each activates Camk1: Igf1r [Cui2007, Wang]
Phosphorylation at Thr177 by Camkk1 [HPRD, KEA, PhosphoSite, REACH, RLIMS-P, SIGNOR, dbPTM, phosphoELM; PMID 7641687, 8253780, 9822657, 15262966, 24835252]; Camkk2 [HPRD, KEA, PhosphoSite, REACH, RLIMS-P, SIGNOR, dbPTM, phosphoELM; PMID 7641687, 8253780, 9822657, 15262966, 24835252]; Camk1 [HPRD, KEA, PhosphoSite, SIGNOR, phosphoELM; PMID 7641687, 8253780, 9822657]; Camk1d [KEA; PMID 7641687, 8253780, 9822657]; Camk1g [KEA; PMID 7641687, 8253780, 9822657]; Camk4 [KEA; PMID 7641687, 8253780]; Camkk1 [PhosphoSite, SIGNOR; PMID 8253780]; Camkk2 [SIGNOR; PMID 7641687]
Binding partners, no direction known: Atxn1 [HuRI, IntAct; PMID 32296183, 32814053]